One subsystem of AGORA2 Acetatifactor muris GP69, a genome-scale metabolic model of Acetatifactor muris GP69, version 2.01: 7 reactions and 11 genes.

reaction | equation | compartment | EC | gene rule | PMID
Alanine Racemase | L-alanine ⇌ D-alanine | cytosol | 5.1.1.1 | BN2512_RS09000 | -
D-alanine--D-alanine ligase (EC 6.3.2.4) | 2 D-alanine + ATP → ADP + D-Alanyl-D-alanine + H+ + phosphate | cytosol | 6.3.2.4 | - | -
Argininosuccinate Synthase | L-aspartate + ATP + L-citrulline → AMP + N(omega)-(L-Arginino)succinate + H+ + Diphosphate | cytosol | 6.3.4.5 | BN2512_RS10780 | -
Argininosuccinate Lyase | N(omega)-(L-Arginino)succinate ⇌ L-arginine + Fumarate | cytosol | 4.3.2.1 | BN2512_RS12505 | -
Asparagine Synthase (Glutamine-Hydrolysing) | L-aspartate + ATP + L-glutamine + H2O → AMP + L-asparagine + L-glutamate + H+ + Diphosphate | cytosol | 6.3.5.4 | BN2512_RS04425 or BN2512_RS24525 or BN2512_RS08035 or BN2512_RS13255 or BN2512_RS10950 | -
Aspartate Transaminase | 2-Oxoglutarate + L-aspartate ⇌ L-glutamate + Oxaloacetate | cytosol | 2.6.1.1 | BN2512_RS14745 or BN2512_RS09045 | -
asparagine synthetase | L-aspartate + ATP + Ammonium → AMP + L-asparagine + H+ + Diphosphate | cytosol | 6.3.1.1 | BN2512_RS11165 | -

Subsystem: Alanine and aspartate metabolism